# Sulfur metabolism - Euwallacea fornicatus (polyphagous shot-hole borer)
KEGG pathway efor00920
Organism: Euwallacea fornicatus (polyphagous shot-hole borer) (Eukaryotes > Animals > Insects > Coleoptera)
Derived from the reference map by orthology, which does not show that the pathway is active here.
Only part of this genome's gene assignments is listed here.
Class: Metabolism > Energy metabolism

Sulfur is an essential element for life and the metabolism of organic sulfur compounds plays an important role in the global sulfur cycle. Sulfur occurs in various oxidation states ranging from +6 in sulfate to -2 in sulfide (H2S). Sulfate reduction can occur in both an energy consuming assimilatory pathway and an energy producing dissimilatory pathway. The assimilatory pathway, which is found in a wide range of organisms, produces reduced sulfur compounds for the biosynthesis of S-containing amino acids and does not lead to direct excretion of sulfide. In the dissimilatory pathway, which is restricted to obligatory anaerobic bacterial and archaeal lineages, sulfate (or sulfur) is the terminal electron acceptor of the respiratory chain producing large quantities of inorganic sulfide. Both pathways start from the activation of sulfate by reaction with ATP to form adenylyl sulfate (APS). In the assimilatory pathway APS is converted to 3'-phosphoadenylyl sulfate (PAPS) and then reduced to sulfite, and sulfite is further reduced to sulfide by the assimilatory sulfite reductase. In the dissimilatory pathway APS is directly reduced to sulfite, and sulfite is further reduced to sulfide by the dissimilatory sulfite reductase. The capacity for oxidation of sulfur is quite widespread among bacteria and archaea, comprising phototrophs and chemolithoautotrophs. The SOX (sulfur-oxidation) system is a well-known sulfur oxidation pathway and is found in both photosynthetic and non-photosynthetic sulfur-oxidizing bacteria. Green sulfur bacteria and purple sulfur bacteria carry out anoxygenic photosynthesis with reduced sulfur compounds such as sulfide and elemental sulfur, as well as thiosulfate (in some species with the SOX system), as the electron donor for photoautotrophic growth. In some chemolithoautotrophic sulfur oxidizers (such as Thiobacillus denitrificans), it has been suggested that dissimilatory sulfur reduction enzymes operate in the reverse direction, forming a sulfur oxidation pathway from sulfite to APS and then to sulfate.

## Reactions
  Sulfate <=> Adenylyl sulfate. ATP + Sulfate <=> Diphosphate + Adenylyl sulfate (R00529, EC 2.7.7.4). Catalysed by 3'-phosphoadenosine 5'-phosphosulfate synthase: 136340761, Papss (136344671).
  Adenylyl sulfate => 3'-Phosphoadenylyl sulfate. ATP + Adenylyl sulfate <=> ADP + 3'-Phosphoadenylyl sulfate (R00509, EC 2.7.1.25). Catalysed by 3'-phosphoadenosine 5'-phosphosulfate synthase: 136340761, Papss.
  3'-Phosphoadenylyl sulfate => Adenylyl sulfate. 3'-Phosphoadenylyl sulfate + H2O <=> Adenylyl sulfate + Orthophosphate (R00508, EC 3.1.3.7). Catalysed by 3'(2'), 5'-bisphosphate nucleotidase: 136350953; Golgi-resident PAP phosphatase: 136344383.
  Hydrogen sulfide => S-Sulfanylglutathione. Hydrogen sulfide + Glutathione + Quinone <=> S-Sulfanylglutathione + Hydroquinone (R11929, EC 1.8.5.8). Catalysed by eukaryotic sulfide quinone oxidoreductase: Sqor (136350293).
  S-Sulfanylglutathione => Sulfite. S-Sulfanylglutathione + Oxygen + H2O <=> Glutathione + Sulfite (R08678, EC 1.13.11.18). Catalysed by sulfur dioxygenase: 136339555.
  Methanethiol => Hydrogen sulfide. Methanethiol + Oxygen + H2O <=> Hydrogen sulfide + Formaldehyde + Hydrogen peroxide (R01851, EC 1.8.3.4). Catalysed by methanethiol oxidase: 136349355.
